A KEGG organism pathway
Organism: Leptospira noguchii (Prokaryotes > Bacteria > Spirochaetota > Leptospira)
Projected from a reference pathway through KEGG orthologs, so not all of it need apply to this organism.

## Reaction sequence 1
1. L-Serine <=> O-Acetyl-L-serine. L-Serine + Acetyl-CoA <=> O-Acetyl-L-serine + CoA (R00586, EC 2.3.1.30). Catalysed by serine O-acetyltransferase: cysE (MAL08_00295).
2. O-Acetyl-L-serine + Hydrogen sulfide => L-Cysteine. O-Acetyl-L-serine + Hydrogen sulfide <=> L-Cysteine + Acetate (R00897, EC 2.5.1.47). Catalysed by cysteine synthase: MAL08_09740, cysK (MAL08_10765).

## Reaction sequence 2 (genes listed for only part of it)
1. L-Methionine => S-Adenosyl-L-methionine. Orthophosphate + Diphosphate + S-Adenosyl-L-methionine <=> ATP + L-Methionine + H2O (R00177, EC 2.5.1.6). Catalysed by S-adenosylmethionine synthetase: metK (MAL08_06745).
2. S-Adenosyl-L-methionine => S-Adenosylmethioninamine. S-Adenosyl-L-methionine + H+ <=> S-Adenosylmethioninamine + CO2 (R00178, EC 4.1.1.50). Catalysed by S-adenosylmethionine decarboxylase: speD (MAL08_19215).
3. S-Adenosylmethioninamine => 5'-Methylthioadenosine. S-Adenosylmethioninamine + Putrescine <=> 5'-Methylthioadenosine + Spermidine (R01920, EC 2.5.1.16). Catalysed by spermidine synthase: MAL08_14955, speE (MAL08_19205).
4. 5'-Methylthioadenosine => 5-Methylthio-D-ribose. Reaction R01401. No gene is listed for this step.
5. 5-Methylthio-D-ribose => S-Methyl-5-thio-D-ribose 1-phosphate. Reaction R04143. No gene is listed for this step.
* Alternative to steps 4-5: 5'-Methylthioadenosine => S-Methyl-5-thio-D-ribose 1-phosphate. 5'-Methylthioadenosine + Orthophosphate <=> Adenine + S-Methyl-5-thio-D-ribose 1-phosphate (R01402, EC 2.4.2.28). Catalysed by 5'-methylthioadenosine phosphorylase: mtnP (MAL08_17260); purine-nucleoside/S-methyl-5'-thioadenosine phosphorylase / adenosine deaminase: MAL08_09505.
6. S-Methyl-5-thio-D-ribose 1-phosphate <=> S-Methyl-5-thio-D-ribulose 1-phosphate (R04420, EC 5.3.1.23). Catalysed by methylthioribose-1-phosphate isomerase: mtnA (MAL08_12385).
7. S-Methyl-5-thio-D-ribulose 1-phosphate => 2,3-Diketo-5-methylthiopentyl-1-phosphate. S-Methyl-5-thio-D-ribulose 1-phosphate <=> 2,3-Diketo-5-methylthiopentyl-1-phosphate + H2O (R07392, EC 4.2.1.109). Catalysed by methylthioribulose-1-phosphate dehydratase: mtnB (MAL08_18360).
8. 2,3-Diketo-5-methylthiopentyl-1-phosphate => 2-Hydroxy-3-keto-5-methylthiopentenyl-1-phosphate. Reaction R07393. No gene is listed for this step.
9. 2-Hydroxy-3-keto-5-methylthiopentenyl-1-phosphate => 1,2-Dihydroxy-5-(methylthio)pent-1-en-3-one. Reaction R07394. No gene is listed for this step.
* Alternative to steps 8-9: 2,3-Diketo-5-methylthiopentyl-1-phosphate => 1,2-Dihydroxy-5-(methylthio)pent-1-en-3-one. 2,3-Diketo-5-methylthiopentyl-1-phosphate + H2O <=> 1,2-Dihydroxy-5-(methylthio)pent-1-en-3-one + Orthophosphate (R07395, EC 3.1.3.77). Catalysed by enolase-phosphatase E1: mtnC (MAL08_04150).
10. 1,2-Dihydroxy-5-(methylthio)pent-1-en-3-one => 4-Methylthio-2-oxobutanoic acid. 1,2-Dihydroxy-5-(methylthio)pent-1-en-3-one + Oxygen <=> 4-Methylthio-2-oxobutanoic acid + Formate (R07364, EC 1.13.11.54). Catalysed by 1,2-dihydroxy-3-keto-5-methylthiopentene dioxygenase: MAL08_18355.
11. 4-Methylthio-2-oxobutanoic acid => L-Methionine. Reaction R07396 or R12507. No gene is listed for this step.

## Reaction sequence 3 (genes listed for only part of it)
1. L-Aspartate => 4-Phospho-L-aspartate. ATP + L-Aspartate <=> ADP + 4-Phospho-L-aspartate (R00480, EC 2.7.2.4). Catalysed by aspartate kinase: MAL08_14655.
2. 4-Phospho-L-aspartate => L-Aspartate 4-semialdehyde. L-Aspartate 4-semialdehyde + Orthophosphate + NADP+ <=> 4-Phospho-L-aspartate + NADPH + H+ (R02291, EC 1.2.1.11). Catalysed by aspartate-semialdehyde dehydrogenase: asd (MAL08_19360).
3. L-Aspartate 4-semialdehyde <=> L-Homoserine. L-Homoserine + NAD+ <=> L-Aspartate 4-semialdehyde + NADH + H+ (R01773, EC 1.1.1.3). Catalysed by homoserine dehydrogenase: MAL08_02440. Alternatively: L-Homoserine + NADP+ <=> L-Aspartate 4-semialdehyde + NADPH + H+ (R01775, EC 1.1.1.3). Catalysed by homoserine dehydrogenase: MAL08_02440.
4. L-Homoserine <=> O-Succinyl-L-homoserine. Succinyl-CoA + L-Homoserine <=> CoA + O-Succinyl-L-homoserine (R01777, EC 2.3.1.46). Catalysed by homoserine O-acetyltransferase/O-succinyltransferase: MAL08_08685.
5. O-Succinyl-L-homoserine => L-Cystathionine. O-Succinyl-L-homoserine + L-Cysteine <=> L-Cystathionine + Succinate (R03260, EC 2.5.1.48). Catalysed by cystathionine gamma-synthase: MAL08_00530.
6. From the product of step 3: L-Homoserine => O-Phospho-L-homoserine. ATP + L-Homoserine <=> ADP + O-Phospho-L-homoserine (R01771, EC 2.7.1.39). Catalysed by homoserine kinase: thrB (MAL08_09575).
7. O-Phospho-L-homoserine => L-Cystathionine. Reaction R13363. No gene is listed for this step.
8. L-Cystathionine => L-Homocysteine. Reaction R01286. No gene is listed for this step.
9. L-Homocysteine => L-Methionine. 5-Methyltetrahydrofolate + L-Homocysteine <=> Tetrahydrofolate + L-Methionine (R00946, EC 2.1.1.13). Catalysed by 5-methyltetrahydrofolate--homocysteine methyltransferase: metH (MAL08_18235).

## Further reactions
* S-Adenosyl-L-homocysteine => L-Homocysteine. S-Adenosyl-L-homocysteine + H2O <=> Adenosine + L-Homocysteine (R00192, EC 3.13.2.1). Catalysed by adenosylhomocysteinase: ahcY (MAL08_18225).
* Methanethiol => L-Methionine. O-Acetyl-L-homoserine + Methanethiol <=> L-Methionine + Acetate (R00651, EC 2.5.1.49). Catalysed by O-acetylhomoserine (thiol)-lyase: MAL08_08680.
* 1,2-Dihydroxy-5-(methylthio)pent-1-en-3-one => 3-(Methylthio)propanoate. 1,2-Dihydroxy-5-(methylthio)pent-1-en-3-one + Oxygen <=> 3-(Methylthio)propanoate + Formate + CO (R07363, EC 1.13.11.53). Catalysed by 1,2-dihydroxy-3-keto-5-methylthiopentene dioxygenase: MAL08_18355.
* L-Homoserine => O-Acetyl-L-homoserine. Acetyl-CoA + L-Homoserine <=> CoA + O-Acetyl-L-homoserine (R01776, EC 2.3.1.31). Catalysed by homoserine O-acetyltransferase/O-succinyltransferase: MAL08_08685.
* O-Acetyl-L-homoserine => L-Homocysteine. O-Acetyl-L-homoserine + Hydrogen sulfide <=> L-Homocysteine + Acetate (R01287, EC 2.5.1.49). Catalysed by O-acetylhomoserine (thiol)-lyase: MAL08_08680.
* O-Acetyl-L-homoserine => L-Homocysteine. O-Acetyl-L-homoserine + Thiosulfate + Thioredoxin + H+ <=> L-Homocysteine + Sulfite + Thioredoxin disulfide + Acetate (R02026). Catalysed by cystathionine gamma-synthase: MAL08_00530; O-acetylhomoserine (thiol)-lyase: MAL08_08680.
* O-Acetyl-L-homoserine => L-Cystathionine. O-Acetyl-L-homoserine + L-Cysteine <=> L-Cystathionine + Acetate (R03217, EC 2.5.1.48). Catalysed by cystathionine gamma-synthase: MAL08_00530.
* O-Succinyl-L-homoserine => 2-Oxobutanoate. O-Succinyl-L-homoserine + H2O <=> 2-Oxobutanoate + Succinate + Ammonia (R00999, EC 2.5.1.48). Catalysed by cystathionine gamma-synthase: MAL08_00530.
* 2-Oxobutanoate <=> (S)-2-Aminobutanoate. (S)-2-Aminobutanoate + 2-Oxoglutarate <=> 2-Oxobutanoate + L-Glutamate (R10991, EC 2.6.1.42). Catalysed by branched-chain amino acid aminotransferase: MAL08_17705.
* (S)-2-Aminobutanoate => gamma-L-Glutamyl-L-2-aminobutyrate. ATP + L-Glutamate + (S)-2-Aminobutanoate <=> ADP + Orthophosphate + gamma-L-Glutamyl-L-2-aminobutyrate (R10993, EC 6.3.2.2). Catalysed by glutamate---cysteine ligase: gshA (MAL08_09700).
* O-Succinyl-L-homoserine => L-Homocysteine. O-Succinyl-L-homoserine + Hydrogen sulfide <=> L-Homocysteine + Succinate (R01288, EC 2.5.1.48). Catalysed by cystathionine gamma-synthase: MAL08_00530.
* 3-Sulfino-L-alanine => 3-Sulfinylpyruvate. 3-Sulfino-L-alanine + 2-Oxoglutarate <=> 3-Sulfinylpyruvate + L-Glutamate (R02619, EC 2.6.1.1). Catalysed by aspartate aminotransferase: MAL08_09595.
* Mercaptopyruvate => Pyruvate. Mercaptopyruvate + Thioredoxin <=> Hydrogen sulfide + Pyruvate + Thioredoxin disulfide (R03105, EC 2.8.1.2). Catalysed by thiosulfate/3-mercaptopyruvate sulfurtransferase: MAL08_05605.
* L-Cysteine <=> Mercaptopyruvate. L-Cysteine + 2-Oxoglutarate <=> Mercaptopyruvate + Glutamate (R00896, EC 2.6.1.1). Catalysed by aspartate aminotransferase: MAL08_09595.
* L-Cysteate <=> 3-Sulfopyruvate. L-Cysteate + 2-Oxoglutarate <=> 3-Sulfopyruvate + L-Glutamate (R02433, EC 2.6.1.1). Catalysed by aspartate aminotransferase: MAL08_09595.
* O-Phospho-L-serine <=> 3-Phosphonooxypyruvate. O-Phospho-L-serine + 2-Oxoglutarate <=> 3-Phosphonooxypyruvate + L-Glutamate (R04173, EC 2.6.1.52). Catalysed by phosphoserine aminotransferase: serC (MAL08_16070).
* 3-Phosphonooxypyruvate <=> 3-Phospho-D-glycerate. 3-Phospho-D-glycerate + NAD+ <=> 3-Phosphonooxypyruvate + NADH + H+ (R01513, EC 1.1.1.95). Catalysed by D-3-phosphoglycerate dehydrogenase / 2-oxoglutarate reductase: serA (MAL08_10585).
* O-Phospho-L-serine => L-Cysteine. O-Phospho-L-serine + Hydrogen sulfide <=> L-Cysteine + Orthophosphate (R07274, EC 2.5.1.47). Catalysed by cysteine synthase: MAL08_09740, cysK.
* 1-Aminocyclopropane-1-carboxylate => 2-Oxobutanoate. 1-Aminocyclopropane-1-carboxylate + H2O <=> 2-Oxobutanoate + Ammonia (R00997, EC 3.5.99.7). Catalysed by 1-aminocyclopropane-1-carboxylate deaminase: MAL08_07830.
* (2R)-3-Sulfolactate <=> 3-Sulfopyruvate. (2R)-3-Sulfolactate + NAD+ <=> 3-Sulfopyruvate + NADH + H+ (R07136, EC 1.1.1.37). Catalysed by malate dehydrogenase: MAL08_09555.

This pathway is Cysteine and methionine metabolism - Leptospira noguchii.
KEGG pathway lno00270
Class: Metabolism > Amino acid metabolism

Cysteine and methionine are sulfur-containing amino acids. Cysteine is synthesized from serine through different pathways in different organism groups. In bacteria and plants, cysteine is converted from serine (via acetylserine) by transfer of hydrogen sulfide. In animals, methionine-derived homocysteine is used as sulfur source and its condensation product with serine (cystathionine) is converted to cysteine. Cysteine is metabolized to pyruvate in multiple routes. Methionine is an essential amino acid, which animals cannot synthesize. In bacteria and plants, methionine is synthesized from aspartate. S-Adenosylmethionine (SAM), synthesized from methionine and ATP, is a methyl group donor in many important transfer reactions including DNA methylation for regulation of gene expression. SAM may also be used to regenerate methionine in the methionine salvage pathway.

## Modules complete in this genome
* Cysteine biosynthesis, serine => cysteine (M00021)
